L-threonine degradation via propanoate pathway in Listeria cornellensis FSL F6-0969

Class: Amino-acid degradation. Proteins placed by automatic annotation (unreviewed entries).

Sub-pathway: propanoate from L-threonine
Step 1 of 4: threonine ammonia-lyase (EC 4.3.1.19). Genes: PCORN_01485 (W7CA48)
  L-threonine = 2-oxobutanoate + NH4(+) [RHEA:22108]
